Organism: Legionella clemsonensis. Proteins placed by automatic annotation (unreviewed entries).

Member: anhydro-N-acetylmuramic acid kinase (EC 2.7.1.170). Genes: anmK (clem_06355, A0A222P1W3)
  1,6-anhydro-N-acetyl-beta-muramate + ATP + H2O = N-acetyl-D-muramate 6-phosphate + ADP + H(+) [RHEA:24952]

Pathway: peptidoglycan recycling (cell wall biogenesis) in Legionella clemsonensis.
